Organism: Leptospira semungkisensis. Proteins placed by automatic annotation (unreviewed entries).

Sub-pathway: (R)-pantoate from 3-methyl-2-oxobutanoate
Step 1 of 2: 3-methyl-2-oxobutanoate hydroxymethyltransferase (EC 2.1.2.11). Genes: panB (EHO59_01940, A0A4R9G5Q7)
  (6R)-5,10-methylene-5,6,7,8-tetrahydrofolate + 3-methyl-2-oxobutanoate + H2O = 2-dehydropantoate + (6S)-5,6,7,8-tetrahydrofolate [RHEA:11824]
Step 2 of 2: 2-dehydropantoate 2-reductase (EC 1.1.1.169). Genes: EHO59_01565 (A0A4V3JCN8)
  (R)-pantoate + NADP(+) = 2-dehydropantoate + NADPH + H(+) [RHEA:16233]

Sub-pathway: beta-alanine from L-aspartate
Step 1 of 1: aspartate 1-decarboxylase (EC 4.1.1.11). Genes: panD (EHO59_12700, A0A4R9FSC4)
  L-aspartate + H(+) = beta-alanine + CO2 [RHEA:19497]

Sub-pathway: (R)-pantothenate from (R)-pantoate and beta-alanine
Step 1 of 1: pantoate--beta-alanine ligase (AMP-forming) (EC 6.3.2.1). Genes: panC (EHO59_16085, A0A4R9FLT9)
  (R)-pantoate + beta-alanine + ATP = (R)-pantothenate + AMP + diphosphate + H(+) [RHEA:10912]

Pathway: (R)-pantothenate biosynthesis (cofactor biosynthesis) in Leptospira semungkisensis.
